# Photosynthesis > photorespiration > aminotransferase activities

Organism: Capsicum annuum
Source: MapMan bin assignment (PLAZA 5.0)

Photosynthesis > photorespiration > aminotransferase activities > glutamate-glyoxylate transaminase (2):
CAN.G1821.2, CAN.G282.55

Photosynthesis > photorespiration > aminotransferase activities > serine-glyoxylate transaminase (1):
CAN.G484.7

Identifier: 1.3.3
Parent bin: Photosynthesis > photorespiration
Child terms with annotated genes: Photosynthesis > photorespiration > aminotransferase activities > glutamate-glyoxylate transaminase (2); Photosynthesis > photorespiration > aminotransferase activities > serine-glyoxylate transaminase (1)
